Organism: Vespula vulgaris. Proteins placed by automatic annotation (unreviewed entries).

Member: L-serine-phosphatidylethanolamine phosphatidyltransferase (EC 2.7.8.29). Genes: HZH66_003694 (A0A834KDK4)
  a 1,2-diacyl-sn-glycero-3-phosphoethanolamine + L-serine = a 1,2-diacyl-sn-glycero-3-phospho-L-serine + ethanolamine [RHEA:27606]

Pathway: phosphatidylserine biosynthesis (phospholipid metabolism) in Vespula vulgaris.
